# RNA polymerase - Clostridium manihotivorum
KEGG pathway cmah03020
Organism: Clostridium manihotivorum (Prokaryotes > Bacteria > Clostridia > Clostridium)
The steps and any description are KEGG's general ones. This genome's genes are matched to them by orthology.
Class: Genetic Information Processing > Transcription

Genes:
rpoB (C1I91_03600): DNA-directed RNA polymerase subunit beta [K03043; EC 2.7.7.6]
rpoC (C1I91_03605): DNA-directed RNA polymerase subunit beta' [K03046; EC 2.7.7.6]
C1I91_03785: DNA-directed RNA polymerase subunit alpha [K03040; EC 2.7.7.6]
C1I91_17350: DNA-directed RNA polymerase subunit omega [K03060; EC 2.7.7.6]
